Carbohydrate-active enzymes of one genome, by CAZy family (locus or protein name [GenBank protein]).
Glycoside Hydrolases (GH) in 44 proteins; GlycosylTransferases (GT) in 186 proteins; Polysaccharide Lyases (PL) in 3 proteins; Carbohydrate Esterases (CE) in 8 proteins; Carbohydrate-Binding Modules (CBM) in 16 proteins

GH3
  NIES267_51510 [BAY85650.1]
GH5
  NIES267_13610 [BAY81883.1]
  NIES267_23440 [BAY82859.1]
GH5+CBM2
  NIES267_49770 [BAY85477.1]
GH8
  NIES267_61790 [BAY86668.1]
  NIES267_49840 [BAY85484.1]
GH9+CBM2+CBM2
  NIES267_18330 [BAY82354.1]
GH10
  NIES267_61010 [BAY86591.1]
GH13
  NIES267_32930 [BAY83799.1]
  NIES267_00610 [BAY80604.1]
  NIES267_32890 [BAY83795.1]
  NIES267_48000 [BAY85301.1]
  NIES267_34300 [BAY83936.1]
GH13+CBM20
  NIES267_08000 [BAY81324.1]
GH15
  NIES267_21450 [BAY82661.1]
GH23
  NIES267_58340 [BAY86328.1]
GH31
  NIES267_37880 [BAY84292.1]
GH38
  NIES267_36200 [BAY84124.1]
GH57
  NIES267_61740 [BAY86663.1]
  NIES267_26980 [BAY83211.1]
  NIES267_58490 [BAY86343.1]
GH65
  NIES267_03720 [BAY80907.1]
  NIES267_24320 [BAY82946.1]
GH74
  NIES267_03280 [BAY80863.1]
  NIES267_20470 [BAY82565.1]
GH77
  NIES267_32940 [BAY83800.1]
  NIES267_52980 [BAY85797.1]
GH100
  NIES267_43140 [BAY84817.1]
  NIES267_41980 [BAY84702.1]
  NIES267_23810 [BAY82896.1]
GH102
  NIES267_69130 [BAY87391.1]
  NIES267_09220 [BAY81446.1]
  NIES267_27030 [BAY83216.1]
GH104
  NIES267_60880 [BAY86578.1]
GH116
  NIES267_64070 [BAY86896.1]
GH133
  NIES267_35630 [BAY84067.1]
GH176
  NIES267_29750 [BAY83486.1]
GHnc
  NIES267_52860 [BAY85785.1]
GT1
  NIES267_60160 [BAY86507.1]
  NIES267_31600 [BAY83669.1]
  NIES267_31590 [BAY83668.1]
  NIES267_31480 [BAY83657.1]
  NIES267_07100 (fragment) [BAY81235.1]
  NIES267_07110 (fragment) [BAY81236.1]
  NIES267_47870 [BAY85288.1]
GT2
  NIES267_61080 [BAY86598.1]
  NIES267_67940 [BAY87273.1]
  NIES267_02590 [BAY80794.1]
  NIES267_06770 [BAY81202.1]
  NIES267_04840 [BAY81019.1]
  NIES267_67970 [BAY87276.1]
  NIES267_28040 [BAY83317.1]
  NIES267_31620 [BAY83671.1]
  NIES267_64930 [BAY86982.1]
  NIES267_03260 [BAY80861.1]
  NIES267_68460 [BAY87324.1]
  NIES267_64980 [BAY86987.1]
  NIES267_19960 [BAY82515.1]
  NIES267_37650 [BAY84269.1]
  NIES267_43950 [BAY84897.1]
  NIES267_49860 [BAY85486.1]
  NIES267_63930 [BAY86882.1]
  NIES267_03240 [BAY80859.1]
  NIES267_50950 [BAY85595.1]
  NIES267_37550 [BAY84259.1]
  NIES267_46390 [BAY85140.1]
  NIES267_13110 [BAY81834.1]
  NIES267_13750 [BAY81897.1]
  NIES267_12690 [BAY81792.1]
  NIES267_27770 [BAY83290.1]
  NIES267_43980 [BAY84900.1]
  NIES267_72860 [BAY87762.1]
  NIES267_37660 [BAY84270.1]
  NIES267_70370 [BAY87515.1]
  NIES267_03270 [BAY80862.1]
  NIES267_13410 [BAY81864.1]
  NIES267_04850 [BAY81020.1]
  NIES267_24520 [BAY82966.1]
  NIES267_63920 [BAY86881.1]
  NIES267_61810 [BAY86670.1]
  NIES267_28060 [BAY83319.1]
  NIES267_01360 [BAY80679.1]
  NIES267_37570 [BAY84261.1]
  NIES267_47480 [BAY85249.1]
  NIES267_54040 [BAY85898.1]
  NIES267_59420 [BAY86434.1]
  NIES267_13120 [BAY81835.1]
  NIES267_67950 [BAY87274.1]
  NIES267_13150 [BAY81838.1]
  NIES267_68450 [BAY87323.1]
  NIES267_44090 [BAY84911.1]
  NIES267_37500 [BAY84254.1]
  NIES267_63100 [BAY86799.1]
  NIES267_46420 [BAY85143.1]
  NIES267_43970 [BAY84899.1]
  NIES267_19910 [BAY82510.1]
  NIES267_04910 [BAY81026.1]
  NIES267_68280 [BAY87306.1]
  NIES267_70820 [BAY87558.1]
  NIES267_64960 [BAY86985.1]
  NIES267_13130 [BAY81836.1]
  NIES267_28010 [BAY83314.1]
  NIES267_44050 [BAY84907.1]
  NIES267_16140 [BAY82135.1]
  NIES267_68320 [BAY87310.1]
  NIES267_67980 [BAY87277.1]
  NIES267_67440 [BAY87225.1]
  NIES267_07150 [BAY81240.1]
  NIES267_43960 [BAY84898.1]
  NIES267_17720 [BAY82293.1]
  NIES267_45570 [BAY85059.1]
  NIES267_37490 [BAY84253.1]
  NIES267_49130 [BAY85413.1]
  NIES267_37640 [BAY84268.1]
  NIES267_70350 [BAY87513.1]
  NIES267_24500 [BAY82964.1]
  NIES267_14170 [BAY81939.1]
  NIES267_64640 [BAY86953.1]
GT2+GT2
  NIES267_72840 [BAY87760.1]
GT4
  NIES267_07160 [BAY81241.1]
  NIES267_70400 [BAY87518.1]
  NIES267_29760 [BAY83487.1]
  NIES267_28840 [BAY83396.1]
  NIES267_61030 [BAY86593.1]
  NIES267_63000 [BAY86789.1]
  NIES267_34780 [BAY83984.1]
  NIES267_28960 [BAY83407.1]
  NIES267_34440 [BAY83950.1]
  NIES267_24550 [BAY82969.1]
  NIES267_29590 [BAY83470.1]
  NIES267_28000 [BAY83313.1]
  NIES267_01320 [BAY80675.1]
  NIES267_61070 [BAY86597.1]
  NIES267_52480 [BAY85747.1]
  NIES267_68300 [BAY87308.1]
  NIES267_68000 [BAY87279.1]
  NIES267_13630 [BAY81885.1]
  NIES267_68060 [BAY87285.1]
  NIES267_31260 [BAY83636.1]
  NIES267_04040 [BAY80939.1]
  NIES267_07180 [BAY81242.1]
  NIES267_13140 [BAY81837.1]
  NIES267_34420 [BAY83948.1]
  NIES267_19930 [BAY82512.1]
  NIES267_23780 [BAY82893.1]
  NIES267_04640 [BAY80999.1]
  NIES267_70230 [BAY87501.1]
  NIES267_13070 [BAY81830.1]
  NIES267_03320 [BAY80867.1]
  NIES267_64950 [BAY86984.1]
  NIES267_68050 [BAY87284.1]
  NIES267_63070 [BAY86796.1]
  NIES267_01310 [BAY80674.1]
  NIES267_32800 [BAY83786.1]
  NIES267_67990 [BAY87278.1]
  NIES267_70380 [BAY87516.1]
  NIES267_01270 [BAY80670.1]
  NIES267_67920 [BAY87271.1]
  NIES267_37580 [BAY84262.1]
  NIES267_36390 [BAY84143.1]
  NIES267_30870 [BAY83598.1]
  NIES267_14150 [BAY81937.1]
  NIES267_12680 [BAY81791.1]
  NIES267_12040 [BAY81727.1]
  NIES267_70360 [BAY87514.1]
  NIES267_63130 [BAY86802.1]
  NIES267_24600 [BAY82974.1]
  NIES267_19980 [BAY82517.1]
  NIES267_70410 [BAY87519.1]
  NIES267_12670 [BAY81790.1]
  NIES267_43310 [BAY84834.1]
  NIES267_70250 [BAY87503.1]
  NIES267_60400 [BAY86530.1]
  NIES267_55200 (SpsA) [BAY86014.1]
  NIES267_68270 [BAY87305.1]
  NIES267_19920 [BAY82511.1]
  NIES267_31610 [BAY83670.1]
  NIES267_04920 [BAY81027.1]
  NIES267_69580 [BAY87436.1]
  NIES267_37590 [BAY84263.1]
  NIES267_32810 [BAY83787.1]
  NIES267_24590 [BAY82973.1]
  NIES267_02070 [BAY80750.1]
GT5
  NIES267_45430 (GlgA) [BAY85045.1]
  NIES267_62260 [BAY86715.1]
GT8
  NIES267_67960 [BAY87275.1]
GT9
  NIES267_36040 [BAY84108.1]
GT11
  NIES267_31490 [BAY83658.1]
GT14
  NIES267_37510 [BAY84255.1]
  NIES267_37540 [BAY84258.1]
  NIES267_03250 [BAY80860.1]
GT19
  NIES267_29500 (LpxB) [BAY83461.1]
GT26
  NIES267_01260 [BAY80669.1]
  NIES267_19880 [BAY82507.1]
  NIES267_37520 [BAY84256.1]
  NIES267_24470 [BAY82961.1]
  NIES267_46850 [BAY85186.1]
  NIES267_13590 [BAY81881.1]
  NIES267_61020 [BAY86592.1]
  NIES267_37760 [BAY84280.1]
  NIES267_37630 [BAY84267.1]
  NIES267_03290 [BAY80864.1]
  NIES267_67870 [BAY87266.1]
  NIES267_37530 [BAY84257.1]
GT28
  NIES267_32660 [BAY83773.1]
GT35
  NIES267_37210 [BAY84225.1]
GT39
  NIES267_11800 [BAY81703.1]
GT41
  NIES267_63950 [BAY86884.1]
  NIES267_19780 [BAY82497.1]
GT51
  NIES267_23750 [BAY82890.1]
  NIES267_67090 [BAY87190.1]
  NIES267_62450 [BAY86734.1]
GT119
  NIES267_30070 [BAY83518.1]
  NIES267_25290 [BAY83043.1]
GT121
  NIES267_50240 [BAY85524.1]
GT133
  NIES267_34450 [BAY83951.1]
GTnc
  NIES267_70260 [BAY87504.1]
  NIES267_46440 [BAY85145.1]
  NIES267_13620 [BAY81884.1]
  NIES267_13050 [BAY81828.1]
  NIES267_01280 [BAY80671.1]
  NIES267_34770 [BAY83983.1]
  NIES267_24560 [BAY82970.1]
  NIES267_37700 [BAY84274.1]
PLnc
  NIES267_17850 [BAY82306.1]
  NIES267_17030 [BAY82224.1]
  NIES267_69960 [BAY87474.1]
CE3
  NIES267_56830 [BAY86177.1]
CE4
  NIES267_46450 [BAY85146.1]
  NIES267_69010 [BAY87379.1]
  NIES267_31680 [BAY83677.1]
CE9
  NIES267_19360 [BAY82456.1]
CE11
  NIES267_29530 [BAY83464.1]
CE14
  NIES267_12050 [BAY81728.1]
CBM6+CE3
  NIES267_08910 [BAY81415.1]
CBM48
  NIES267_39880 [BAY84492.1]
CBM48+GH13
  NIES267_24610 [BAY82975.1]
  NIES267_43060 [BAY84809.1]
  NIES267_32910 (GlgX) [BAY83797.1]
  NIES267_32900 [BAY83796.1]
  NIES267_17590 [BAY82280.1]
CBM50
  NIES267_42740 [BAY84777.1]
  NIES267_35610 [BAY84066.1]
  NIES267_35990 [BAY84103.1]
  NIES267_14280 [BAY81950.1]
CBM50+GH24
  NIES267_51550 [BAY85654.1]
CBM57+CBM57+CBM57
  NIES267_70220 [BAY87500.1]

This is Calothrix parasitica NIES-267.